Inorganic Ion Transport and Metabolism in Pseudoalteromonas tunicata D2
Subsystem of EMBL GEMs Pseudoalteromonas tunicata D2, a genome-scale metabolic model of Pseudoalteromonas tunicata D2. It holds 30 reactions and 23 genes.
The model file names no subsystems; reactions are grouped by the subsystem or pathway that their identifiers have in BiGG, VMH, KEGG or MetaCyc, so a group may be only a fragment of its pathway.

1. Arsenate reductase (ASR), EC 1.20.4.1
   Arsenate + 2 Reduced glutathione → Arsenite + Oxidized glutathione + H2O  (cytosol)
   Genes: WP_009839485.1

2. Calcium / sodium antiporter (1:1) (CAt6pp)
   Calcium [cytosol] + Sodium [periplasm] ⇌ Sodium [cytosol] + Calcium [periplasm]
   Genes: WP_009840685.1

3. Chloride transport out via proton antiport (2:1) (periplasm) (CLt3_2pp)
   H+ [cytosol] + 2 Chloride [periplasm] → 2 Chloride [cytosol] + H+ [periplasm]
   Genes: WP_040643671.1

4. Cobalt (Co+2) transport out via proton antiport (periplasm) (COBALT2t3pp)
   Co2+ [cytosol] + H+ [periplasm] → H+ [cytosol] + Co2+ [periplasm]
   Genes: WP_009836833.1 or WP_009837725.1

5. Coprogen(Fe(III)) reductase (CPGNR3)
   2 Coprogen + Reduced riboflavin → 2 Coprogen unloaded (no Fe(III)) + 2 Fe2+ + 2 H+ + Riboflavin  (cytosol)

6. Coprogen unloaded secretion (CPGNUtpp)
   Coprogen unloaded (no Fe(III)) [cytosol] + H+ [periplasm] → H+ [cytosol] + Coprogen unloaded (no Fe(III)) [periplasm]

7. Coprogen unloaded secretion (extracellular) (CPGNUtex)
   Coprogen unloaded (no Fe(III)) [periplasm] + H+ [periplasm] → H+ [cytosol] + Coprogen unloaded (no Fe(III)) [extracellular space]

8. Iron (Fe+2) transport out via proton antiport (periplasm) (FE2t3pp)
   Fe2+ [cytosol] + H+ [periplasm] → H+ [cytosol] + Fe2+ [periplasm]
   Genes: WP_009837725.1

9. Iron (II) transport via ABC system (periplasm) (FE2abcpp)
   ATP [cytosol] + H2O [cytosol] + Fe2+ [periplasm] → ADP [cytosol] + Fe2+ [cytosol] + H+ [cytosol] + Phosphate [cytosol]
   Genes: WP_009836768.1

10. Copper transport in via permease (no H+) (CU2tpp)
   Cu2+ [periplasm] → Cu2+ [cytosol]

11. Fe-enterobactin transport via ABC system (periplasm) (FEENTERabcpp), EC 3.6.3.34
   ATP [cytosol] + H2O [cytosol] + Fe-enterobactin [periplasm] → ADP [cytosol] + Fe-enterobactin [cytosol] + H+ [cytosol] + Phosphate [cytosol]

12. Fe-enterobactin reduction (Fe(III)-unloading) (FEENTERR3)
   2 Fe-enterobactin + Reduced riboflavin → 2 Enterochelin + 2 Fe2+ + 2 H+ + Riboflavin  (cytosol)

13. Enterochelin transport (secretion periplasm) (FEENTERtex)
   Enterochelin [periplasm] + H+ [periplasm] → H+ [cytosol] + Enterochelin [extracellular space]
   Genes: WP_009838377.1

14. Magnesium (Mg+2) ABC transporter (ubtake, periplasm) (MG2uabcpp), EC 3.6.3.2
   ATP [cytosol] + H2O [cytosol] + Magnesium [periplasm] → ADP [cytosol] + H+ [cytosol] + Magnesium [cytosol] + Phosphate [cytosol]
   Genes: WP_009836767.1 or WP_009839118.1 or WP_050760055.1

15. Manganese (Mn+2) transport out via proton antiport (periplasm) (MN2t3pp)
   Mn2+ [cytosol] + H+ [periplasm] → H+ [cytosol] + Mn2+ [periplasm]
   Genes: WP_009836833.1 or WP_009837725.1

16. Sodium proton antiporter (H:NA is 1.5) (periplasm) (NAt3_1p5pp)
   2 Sodium [cytosol] + 3 H+ [periplasm] → 3 H+ [cytosol] + 2 Sodium [periplasm]
   Genes: WP_009838739.1

17. Sodium transport out via proton antiport (cytoplasm to periplasm) (NAt3pp)
   Sodium [cytosol] + H+ [periplasm] → H+ [cytosol] + Sodium [periplasm]
   Genes: WP_009837156.1 or WP_009837351.1 or WP_009840511.1

18. Nickle (Ni+2) transport out via proton antiport (periplasm) (NI2t3pp)
   Nickel [cytosol] + H+ [periplasm] → H+ [cytosol] + Nickel [periplasm]
   Genes: WP_009836833.1 or WP_009837725.1

19. Phosphate transport via ABC system (uptake, periplasm) (PIuabcpp), EC 3.6.3.27
   ATP [cytosol] + H2O [cytosol] + Phosphate [periplasm] → ADP [cytosol] + H+ [cytosol] + 2 Phosphate [cytosol]
   Genes: WP_009837679.1 and WP_009837826.1 and WP_040643688.1 and WP_040643689.1

20. Salmochelin S4 Fe III transport via ABC system periplasm (SALCHS4FEabcpp)
   ATP [cytosol] + H2O [cytosol] + Salmochelin-S4-Fe-III [periplasm] → ADP [cytosol] + H+ [cytosol] + Phosphate [cytosol] + Salmochelin-S4-Fe-III [cytosol]

21. Salmochelin S4 Fe III reduction Fe III unloading (SALCHS4FER3)
   Reduced riboflavin + 2 Salmochelin-S4-Fe-III → 2 Fe2+ + 2 H+ + Riboflavin + 2 Salmochelin-S4  (cytosol)

22. Salmochelin S4 transport secretion periplasm (SALCHS4tex)
   H+ [periplasm] + Salmochelin-S4 [periplasm] → H+ [cytosol] + Salmochelin-S4 [extracellular space]

23. Sulfate transport in via proton symport (periplasm to cytoplasm) (SO4t2pp)
   H+ [periplasm] + Sulfate [periplasm] → H+ [cytosol] + Sulfate [cytosol]

24. Thiosulfate transport via ABC system (periplasm) (TSULabcpp), EC 3.6.3.25
   ATP [cytosol] + H2O [cytosol] + Thiosulfate [periplasm] → ADP [cytosol] + H+ [cytosol] + Phosphate [cytosol] + Thiosulfate [cytosol]

25. Cadmium (Cd+2) transport out via proton antiport (periplasm) (CD2t3pp)
   Cadmium [cytosol] + H+ [periplasm] → H+ [cytosol] + Cadmium [periplasm]
   Genes: WP_009836833.1 or WP_009837725.1

26. Cadmium (+2) transport in via permease (no H+) (CD2tpp)
   Cadmium [periplasm] → Cadmium [cytosol]

27. Potassium transport in via proton symport (periplasm) (Kt2pp)
   H+ [periplasm] + Potassium [periplasm] → H+ [cytosol] + Potassium [cytosol]
   Genes: WP_009838876.1 or (WP_009838804.1 and WP_009838876.1) or (WP_009838876.1 and WP_009838877.1) or (WP_009838804.1 and WP_009838876.1 and WP_009838877.1)

28. Potassium transport out via proton antiport (periplasm) (Kt3pp)
   Potassium [cytosol] + H+ [periplasm] → H+ [cytosol] + Potassium [periplasm]
   Genes: WP_009837156.1 or WP_009837351.1 or WP_009840060.1 or WP_040643710.1

29. Zinc (Zn+2) transport out via proton antiport (periplasm) (ZN2t3pp)
   Zinc [cytosol] + H+ [periplasm] → H+ [cytosol] + Zinc [periplasm]
   Genes: WP_009836833.1 or WP_009837725.1

30. Zinc transport in via permease (no H+) (ZN2tpp)
   Zinc [periplasm] → Zinc [cytosol]